Ether lipid biosynthesis in Ectocarpus siliculosus

Class: Glycerolipid metabolism. Proteins placed by automatic annotation (unreviewed entries).

Other members. Genes: Esi_0027_0110 (D7FUE9)
